Ribosome - Mycobacterium hainanense
KEGG pathway mhaf03010
Organism: Mycobacterium hainanense (Prokaryotes > Bacteria > Actinomycetota > Mycobacterium)
Derived from the reference map by orthology, which does not show that the pathway is active here.
Only part of this genome's gene assignments is listed here.
Class: Genetic Information Processing > Translation

## Genes
  rplJ (ACEL92_23080): large subunit ribosomal protein L10 [K02864]
  rplK (ACEL92_23150): large subunit ribosomal protein L11 [K02867]
  rplN (ACEL92_22785): large subunit ribosomal protein L14 [K02874]
  rplO (ACEL92_22740): large subunit ribosomal protein L15 [K02876]
  rplP (ACEL92_22855): large subunit ribosomal protein L16 [K02878]
  rplR (ACEL92_22755): large subunit ribosomal protein L18 [K02881]
  rplT (ACEL92_15100): large subunit ribosomal protein L20 [K02887]
  rplU (ACEL92_08845): large subunit ribosomal protein L21 [K02888]
  rplV (ACEL92_22865): large subunit ribosomal protein L22 [K02890]
  rplW (ACEL92_22880): large subunit ribosomal protein L23 [K02892]
  rplX (ACEL92_22780): large subunit ribosomal protein L24 [K02895]
  ACEL92_06160: 50S ribosomal protein L25/general stress protein Ctc [K02897]
  rpmA (ACEL92_08850): large subunit ribosomal protein L27 [K02899]
  rpmB (ACEL92_18705): large subunit ribosomal protein L28 [K02902]
  rpmB (ACEL92_25225): large subunit ribosomal protein L28 [K02902]
  rpmC (ACEL92_22850): large subunit ribosomal protein L29 [K02904]
  rplC (ACEL92_22890): large subunit ribosomal protein L3 [K02906]
  rpmD (ACEL92_22745): large subunit ribosomal protein L30 [K02907]
  rpmG (ACEL92_23185): large subunit ribosomal protein L33 [K02913]
  rpmG (ACEL92_25230): large subunit ribosomal protein L33 [K02913]
  rpmH (ACEL92_27245): large subunit ribosomal protein L34 [K02914]
  rpmJ (ACEL92_22465): large subunit ribosomal protein L36 [K02919]
  rplE (ACEL92_22775): large subunit ribosomal protein L5 [K02931]
  rplL (ACEL92_23075): large subunit ribosomal protein L7/L12 [K02935]
  rplI (ACEL92_00370): large subunit ribosomal protein L9 [K02939]
  rpsA (ACEL92_15210): small subunit ribosomal protein S1 [K02945]
  rpsL (ACEL92_22990): small subunit ribosomal protein S12 [K02950]
  rpsM (ACEL92_22460): small subunit ribosomal protein S13 [K02952]
  rpsP (ACEL92_18515): small subunit ribosomal protein S16 [K02959]
  rpsQ (ACEL92_22845): small subunit ribosomal protein S17 [K02961]
  rpsR (ACEL92_00365): small subunit ribosomal protein S18 [K02963]
  rpsR (ACEL92_25235): small subunit ribosomal protein S18 [K02963]
  rpsS (ACEL92_22870): small subunit ribosomal protein S19 [K02965]
  rpsB (ACEL92_18415): small subunit ribosomal protein S2 [K02967]
  rpsC (ACEL92_22860): small subunit ribosomal protein S3 [K02982]
  rpsD (ACEL92_22450): small subunit ribosomal protein S4 [K02986]
  rpsE (ACEL92_22750): small subunit ribosomal protein S5 [K02988]
  rpsF (ACEL92_00355): small subunit ribosomal protein S6 [K02990]
  rpsG (ACEL92_22985): small subunit ribosomal protein S7 [K02992]
  rpsH (ACEL92_22765): small subunit ribosomal protein S8 [K02994]
  rpsI (ACEL92_22380): small subunit ribosomal protein S9 [K02996]
